Hypericibacter-adhaerens (paromita98/RECONSTRUCTION-OF-GENOME-SCALE-METABOLIC-MODEL): tricin biosynthesis
Organism: Hypericibacter adhaerens
7 reactions.

reaction | equation | compartment | EC | gene rule | PMID
rxn01765_c0: flavonoid,NADPH:oxygen oxidoreductase (3'-hydroxylating) | H+ + O2 + NADPH + Naringenin -> H2O + NADP + Eriodictyol | cytosol | 1.14.14.82, 1.14.13.21 | - | -
rxn02239_c0: flavonoid,NADPH:oxygen oxidoreductase (3'-hydroxylating) | H+ + O2 + NADPH + Aromadendrin -> H2O + NADP + Taxifolin | cytosol | 1.14.14.82, 1.14.13.21 | - | -
rxn04392_c0: flavonoid,NADPH:oxygen oxidoreductase (3'-hydroxylating) | H+ + O2 + NADPH + Apigenin -> H2O + NADP + Luteolin | cytosol | 1.14.14.82, 1.14.13.21 | - | -
rxn02561_c0: S-Adenosyl-L-methionine:5,7,3',4'-tetrahydroxyflavone 3'-O-methyltransferase | S-Adenosyl-L-methionine + Luteolin <-> H+ + S-Adenosyl-homocysteine + Chrysoeriol | cytosol | 2.1.1.42 | - | -
rxn04393_c0: flavonoid,NADPH:oxygen oxidoreductase (3'-hydroxylating) | O2 + NADPH + Luteolin -> H2O + NADP + Quercetin | cytosol | 1.14.14.82, 1.14.13.21 | - | -
rxn07792_c0: flavonoid,NADPH:oxygen oxidoreductase (3'-hydroxylating) | H+ + O2 + NADPH + Liquiritigenin -> H2O + NADP + Butin | cytosol | 1.14.14.82, 1.14.13.21 | - | -
rxn07822_c0: flavonoid,NADPH:oxygen oxidoreductase (3'-hydroxylating) | H+ + O2 + NADPH + Garbanzol -> H2O + NADP + Fustin | cytosol | 1.14.14.82, 1.14.13.21 | - | -